Organism: Aerococcus christensenii. Proteins placed by automatic annotation (unreviewed entries).

Member: tRNA (guanine(46)-N(7))-methyltransferase (EC 2.1.1.33). Genes: trmB (CYJ27_03755, A0A2I1K826)
  guanosine(46) in tRNA + S-adenosyl-L-methionine = N(7)-methylguanosine(46) in tRNA + S-adenosyl-L-homocysteine [RHEA:42708]

Pathway: N(7)-methylguanine-tRNA biosynthesis (trna modification) in Aerococcus christensenii.
